Organism: Helianthus annuus
Source: MapMan bin assignment (PLAZA 5.0)

Genes assigned to this bin (3):
- HanXRQChr02g0056411
- HanXRQChr09g0265501
- HanXRQChr13g0396481

MapMan bin: External stimuli response > symbiont > arbuscule branching > RAM1-dependent transcription factor (WRI5)
Identifier: 26.10.2.2
Parent bin: External stimuli response > symbiont > arbuscule branching
